A KEGG organism pathway
Organism: Paraburkholderia caribensis (Prokaryotes > Bacteria > Betaproteobacteria > Paraburkholderia)
The steps and any description are KEGG's general ones. This genome's genes are matched to them by orthology.

## Interactions and regulation (reference wiring, genes placed by orthology)
Key: -> activation, -| inhibition, => induced expression, =| repressed expression, --- binding, -+- dissociation, ..> indirect effect, -/- lost interaction, ... state change.
K788_0003684 [cheA]/K788_0004643 [cheA] -> K788_0004640 [cheY]/K788_0003683 [cheY]/K788_0003691 [cheY]; K788_0007045 [cheB] group (K788_0007045 [cheB], K788_0000794 [cheB], K788_0003690 [cheB], K788_0007046 [cheBR]); K788_0004257 [cheV]/K788_0000050 [cheV] (phosphorylation)
K788_0007045 [cheB] group -> K788_0000915 [mcp] group (K788_0000915 [mcp], K788_0003856 [mcp], K788_0002066 [mcp], K788_0004052 [mcp], K788_0002844 [mcp], K788_0002055 [mcp], K788_0001983 [mcp], K788_0000156 [mcp], K788_0001944 [mcp], K788_0008628 [mcp], K788_0000631 [mcp], K788_0004359 [mcp], K788_0006368 [mcp], K788_0007993 [mcp], K788_0007089 [tsr], K788_0000397 [tsr], K788_0003978 [tsr], K788_0000562 [tsr], K788_0003686 [tsr], K788_0006034 [tsr], K788_0008496 [tsr], K788_0003905 [tsr], K788_0000903 [tsr], K788_0001281 [tsr], K788_0007851 [tsr]); K788_0000861 [aer]/K788_0000056 [aer] (demethylation, inhibition)
K788_0000861 [aer]/K788_0000056 [aer] -> the complex of K788_0003685 [cheW] + K788_0003684 [cheA]/K788_0004643 [cheA]
K788_0000915 [mcp] group -> the complex of K788_0003685 [cheW] + K788_0003684 [cheA]/K788_0004643 [cheA]
K788_0004640 [cheY]/K788_0003683 [cheY]/K788_0003691 [cheY] ..> the complex of K788_0007139 [fliN] + K788_0007140 [fliM] + K788_0000059 [fliG]/K788_0007146 [fliG]
K788_0004640 [cheY]/K788_0003683 [cheY]/K788_0003691 [cheY] -+- K788_0000714 [cheC]
K788_0000714 [cheC] --- K788_0003689 [cheD]
K788_0003689 [cheD] -> K788_0000915 [mcp] group; K788_0000861 [aer]/K788_0000056 [aer]
the complex of K788_0007139 [fliN] + K788_0007140 [fliM] + K788_0000059 [fliG]/K788_0007146 [fliG] ..> the complex of K788_0000790 [motA]/K788_0003681 [motA] + K788_0000789 [motB]/K788_0003682 [motB]
K788_0000795 [cheR]/K788_0003688 [cheR]/K788_0007046 [cheBR] -> K788_0000915 [mcp] group; K788_0000861 [aer]/K788_0000056 [aer] (methylation, inhibition)
K788_0003692 [cheZ] -| K788_0004640 [cheY]/K788_0003683 [cheY]/K788_0003691 [cheY] (dephosphorylation)
K788_0007139 [fliN] -| K788_0004640 [cheY]/K788_0003683 [cheY]/K788_0003691 [cheY] (dephosphorylation)
D-Ribose -> K788_0006686 [rbsB] group (K788_0006686 [rbsB], K788_0003148 [rbsB], K788_0000203 [rbsB], K788_0000893 [rbsB], K788_0000191 [rbsB], K788_0003900 [rbsB], K788_0002710 [rbsB], K788_0003224 [rbsB], K788_0000108 [rbsB], K788_0008361 [rbsB], K788_0008455 [rbsB], K788_0001862 [rbsB], K788_0001861 [rbsB], K788_0002085 [rbsB])
Dipeptide -> K788_0007164 [dppA] group (K788_0007164 [dppA], K788_0007166 [dppA], K788_0005112 [dppA], K788_0004139 [dppA])
Serine -> K788_0007089 [tsr] group (K788_0007089 [tsr], K788_0000397 [tsr], K788_0003978 [tsr], K788_0000562 [tsr], K788_0003686 [tsr], K788_0006034 [tsr], K788_0008496 [tsr], K788_0003905 [tsr], K788_0000903 [tsr], K788_0001281 [tsr], K788_0007851 [tsr])
K788_0007089 [tsr] group -> the complex of K788_0003685 [cheW] + K788_0003684 [cheA]/K788_0004643 [cheA]

## Genes
K788_0000915: Methyl-accepting chemotaxis protein I serine chemoreceptor protein [K03406]
K788_0003856: Methyl-accepting chemotaxis protein [K03406]
K788_0002066: Methyl-accepting chemotaxis protein I serine chemoreceptor protein [K03406]
K788_0004052: methyl-accepting chemotaxis sensory transducer with Cache sensor [K03406]
K788_0002844: methyl-accepting chemotaxis sensory transducer with Cache sensor [K03406]
K788_0002055: Methyl-accepting chemotaxis protein I serine chemoreceptor protein [K03406]
K788_0001983: methyl-accepting chemotaxis sensory transducer with Cache sensor [K03406]
K788_0000156: methyl-accepting chemotaxis sensory transducer with Cache sensor [K03406]
K788_0001944: methyl-accepting chemotaxis sensory transducer with Cache sensor [K03406]
K788_0008628: Methyl-accepting chemotaxis protein I serine chemoreceptor protein [K03406]
K788_0000631: Methyl-accepting chemotaxis protein I serine chemoreceptor protein [K03406]
K788_0004359: methyl-accepting chemotaxis sensory transducer with Cache sensor [K03406]
K788_0006368: Methyl-accepting chemotaxis protein I serine chemoreceptor protein [K03406]
K788_0007993: Methyl-accepting chemotaxis protein I serine chemoreceptor protein [K03406]
K788_0007089: methyl-accepting chemotaxis sensory transducer with TarH sensor [K05874]
K788_0000397: Methyl-accepting chemotaxis protein I serine chemoreceptor protein [K05874]
K788_0003978: methyl-accepting chemotaxis sensory transducer with TarH sensor [K05874]
K788_0000562: methyl-accepting chemotaxis sensory transducer with TarH sensor [K05874]
K788_0003686: methyl-accepting chemotaxis sensory transducer with TarH sensor [K05874]
K788_0006034: methyl-accepting chemotaxis sensory transducer with TarH sensor [K05874]
K788_0008496: methyl-accepting chemotaxis sensory transducer with TarH sensor [K05874]
K788_0003905: methyl-accepting chemotaxis sensory transducer with TarH sensor [K05874]
K788_0000903: methyl-accepting chemotaxis sensory transducer with TarH sensor [K05874]
K788_0001281: methyl-accepting chemotaxis sensory transducer with TarH sensor [K05874]
K788_0007851: methyl-accepting chemotaxis sensory transducer with TarH sensor [K05874]
K788_0000861: methyl-accepting chemotaxis sensory transducer with Pas/Pac sensor [K03776]
K788_0000056: methyl-accepting chemotaxis sensory transducer with Pas/Pac sensor [K03776]
K788_0006686: monosaccharide ABC transporter substrate-binding protein, CUT2 family [K10439]
K788_0003148: putative L-rhamnose ABC transporter, substrate-binding component [K10439]
K788_0000203: Ribose ABC transport system, periplasmic ribose-binding protein RbsB [K10439]
K788_0000893: monosaccharide ABC transporter substrate-binding protein, CUT2 family [K10439]
K788_0000191: monosaccharide ABC transporter substrate-binding protein, CUT2 family [K10439]
K788_0003900: monosaccharide ABC transporter substrate-binding protein, CUT2 family [K10439]
K788_0002710: monosaccharide ABC transporter substrate-binding protein, CUT2 family [K10439]
K788_0003224: ribose-binding protein [K10439]
K788_0000108: Ribose ABC transport system, periplasmic ribose-binding protein RbsB [K10439]
K788_0008361: Ribose ABC transporter, periplasmic ribose-binding protein RbsB [K10439]
K788_0008455: binding protein component precursor of ABC ribose transporter [K10439]
K788_0001862: monosaccharide ABC transporter substrate-binding protein, CUT2 family [K10439]
K788_0001861: monosaccharide ABC transporter substrate-binding protein, CUT2 family [K10439]
K788_0002085: monosaccharide ABC transporter substrate-binding protein, CUT2 family [K10439]
K788_0007164: Dipeptide-binding ABC transporter, periplasmic substrate-binding component [K12368]
K788_0007166: Dipeptide-binding ABC transporter, periplasmic substrate-binding component [K12368]
K788_0005112: Dipeptide-binding ABC transporter, periplasmic substrate-binding component [K12368]
K788_0004139: Dipeptide-binding ABC transporter, periplasmic substrate-binding component [K12368]
K788_0003684: Signal transduction histidine kinase CheA [K03407; EC 2.7.13.3]
K788_0004643: Signal transduction histidine kinase CheA [K03407; EC 2.7.13.3]
K788_0003685: Positive regulator of CheA protein activity, CheW [K03408]
K788_0004640: Chemotaxis regulator - transmits chemoreceptor signals to flagelllar motor components CheY [K03413]
K788_0003683: Chemotaxis regulator - transmits chemoreceptor signals to flagelllar motor components CheY [K03413]
K788_0003691: Chemotaxis regulator - transmits chemoreceptor signals to flagelllar motor components CheY [K03413]
K788_0000714: Chemotaxis protein CheC --inhibitor of MCP methylation [K03410]
K788_0003692: Chemotaxis response - phosphatase CheZ [K03414]
K788_0007045: Chemotaxis response regulator protein-glutamate methylesterase CheB [K03412; EC 3.1.1.61, 3.5.1.44]
K788_0000794: Chemotaxis response regulator protein-glutamate methylesterase CheB [K03412; EC 3.1.1.61, 3.5.1.44]
K788_0003690: Chemotaxis response regulator protein-glutamate methylesterase CheB [K03412; EC 3.1.1.61, 3.5.1.44]
K788_0007046: Chemotaxis protein methyltransferase CheR [K13924; EC 2.1.1.80, 3.1.1.61]
K788_0004257: Chemotaxis protein CheV [K03415]
K788_0000050: Chemotaxis protein CheV [K03415]
K788_0003689: Chemotaxis protein CheD [K03411; EC 3.5.1.44]
K788_0000795: Chemotaxis protein methyltransferase CheR [K00575; EC 2.1.1.80]
K788_0003688: Chemotaxis protein methyltransferase CheR [K00575; EC 2.1.1.80]
K788_0000059: Flagellar motor switch protein FliG [K02410]
K788_0007146: Flagellar motor switch protein FliG [K02410]
K788_0007140: Flagellar motor switch protein FliM [K02416]
K788_0007139: Flagellar motor switch protein FliN [K02417]
K788_0000790: Flagellar motor rotation protein MotA [K02556]
K788_0003681: Flagellar motor rotation protein MotA [K02556]
K788_0000789: Flagellar motor rotation protein MotB [K02557]
K788_0003682: Flagellar motor rotation protein MotB [K02557]

This pathway is Bacterial chemotaxis - Paraburkholderia caribensis.
KEGG pathway bcai02030
Class: Cellular Processes > Cell motility
